2742601.4 (emmamglass/ProbioticsAndWomensHealth): Fatty acid elongation
Organism: Limosilactobacillus portuensis
15 reactions and 3 genes.
The model file names no subsystems; reactions are grouped by the subsystem or pathway that their identifiers have in BiGG, VMH, KEGG or MetaCyc, so a group may be only a fragment of its pathway.
The model names genes by KEGG entries, such as lor:AYI71_00225. These are probably homologs, not this organism's own genes.

- 3-Oxopalmitoyl-CoA + NADH + H+ <=> (S)-3-Hydroxyhexadecanoyl-CoA + NAD in the cytosol. 3-Hydroxyacyl-Coa Dehydrogenase (C16:0) (EC 1.1.1.211, 1.1.1.35), encoded by lor:AYI71_00225.
- (S)-3-Hydroxyhexadecanoyl-CoA <=> (2E)-Hexadecenoyl-CoA + H2O in the cytosol. Enoyl-Coa Hydratase (C16:0) (EC 4.2.1.17, 4.2.1.74), encoded by dex:HWD60_13890.
- 3-Oxooctanoyl-CoA + NADH + H+ <=> (S)-Hydroxyoctanoyl-CoA + NAD in the cytosol. 3-Hydroxyacyl-Coa Dehydrogenase (C8:0) (EC 1.1.1.211, 1.1.1.35), encoded by lor:AYI71_00225.
- (S)-Hydroxyoctanoyl-CoA <=> (2E)-Octenoyl-CoA + H2O in the cytosol. Enoyl-Coa Hydratase (C8:0) (EC 4.2.1.17, 4.2.1.74), encoded by dex:HWD60_13890.
- (S)-3-Hydroxyacyl-CoA + NAD <=> 3-Oxoacyl-CoA + NADH + H+ in the cytosol. (3S)-3-Hydroxyacyl-CoA:NAD+ oxidoreductase (EC 1.1.1.-, 1.1.1.211, 1.1.1.35), encoded by lor:AYI71_00225.
- 3-Oxodecanoyl-CoA + NADH + H+ <=> (S)-Hydroxydecanoyl-CoA + NAD in the cytosol. 3-Hydroxyacyl-Coa Dehydrogenase (C10:0) (EC 1.1.1.211, 1.1.1.35), encoded by lor:AYI71_00225.
- (S)-Hydroxydecanoyl-CoA <=> (2E)-Decenoyl-CoA + H2O in the cytosol. Enoyl-Coa Hydratase (C10:0) (EC 4.2.1.17, 4.2.1.74), encoded by dex:HWD60_13890.
- 3-Oxododecanoyl-CoA + NADH + H+ <=> (S)-3-Hydroxydodecanoyl-CoA + NAD in the cytosol. 3-Hydroxyacyl-Coa Dehydrogenase (C12:0) (EC 1.1.1.211, 1.1.1.35), encoded by lor:AYI71_00225.
- (S)-3-Hydroxydodecanoyl-CoA <=> (2E)-Dodecenoyl-CoA + H2O in the cytosol. Enoyl-Coa Hydratase (C12:0) (EC 4.2.1.17, 4.2.1.74), encoded by dex:HWD60_13890.
- 3-Oxotetradecanoyl-CoA + NADH + H+ <=> (S)-3-Hydroxytetradecanoyl-CoA + NAD in the cytosol. 3-Hydroxyacyl-Coa Dehydrogenase (C14:0) (EC 1.1.1.211, 1.1.1.35), encoded by lor:AYI71_00225.
- (S)-3-Hydroxytetradecanoyl-CoA <=> (2E)-Tetradecenoyl-CoA + H2O in the cytosol. Enoyl-Coa Hydratase (C14:0) (EC 4.2.1.17, 4.2.1.74), encoded by dex:HWD60_13890.
- (S)-3-Hydroxyacyl-CoA <=> trans-2-Enoyl-CoA + H2O in the cytosol. (3S)-3-Hydroxyacyl-CoA hydro-lyase (EC 4.2.1.-, 4.2.1.134, 4.2.1.17), encoded by dex:HWD60_13890.
- Acetyl-CoA + Butyryl-CoA <=> CoA + 3-Oxohexanoyl-CoA in the cytosol. Acetyl-Coa C-Acyltransferase, Putative / 3-Ketoacyl-Coa Thiolase, Putative (EC 2.3.1.16, 2.3.1.9), encoded by lmu:LBLM1_07370.
- 3-Oxohexanoyl-CoA + NADH + H+ <=> (S)-Hydroxyhexanoyl-CoA + NAD in the cytosol. 3-Hydroxyacyl-Coa Dehydrogenase (C6:0) (EC 1.1.1.211, 1.1.1.35), encoded by lor:AYI71_00225.
- (S)-Hydroxyhexanoyl-CoA <=> (2E)-Hexenoyl-CoA + H2O in the cytosol. Enoyl-Coa Hydratase (C6:0) (EC 4.2.1.-, 4.2.1.17, 4.2.1.74), encoded by dex:HWD60_13890.

Genes: lor:AYI71_00225, dex:HWD60_13890, lmu:LBLM1_07370